Thiamine diphosphate biosynthesis in Aequorivita sublithincola DSM 14238

Class: Cofactor biosynthesis. Proteins placed by automatic annotation (unreviewed entries).

Sub-pathway: thiamine diphosphate from thiamine phosphate
Step 1 of 1: thiamine-phosphate kinase (EC 2.7.4.16). Genes: thiL (Aeqsu_1523, I3YVJ4)
  thiamine phosphate + ATP = thiamine diphosphate + ADP [RHEA:15913]
